D-erythroascorbate biosynthesis in Aspergillus fijiensis CBS 313.89

Class: Cofactor biosynthesis. Proteins placed by automatic annotation (unreviewed entries).

Sub-pathway: dehydro-D-arabinono-1,4-lactone from D-arabinose
Step 2 of 2: D-arabinono-1,4-lactone oxidase (EC 1.1.3.37). Genes: BO72DRAFT_294582 (A0A8G1RIA0)
  D-arabinono-1,4-lactone + O2 = dehydro-D-arabinono-1,4-lactone + H2O2 + H(+) [RHEA:23756]
